MapMan bin: Protein modification > targeting peptide maturation > endomembrane system > gamma secretase complex
Species: Glycine max
Database: MapMan bin assignment (PLAZA 5.0)
Identifier: 18.11.1.5
Parent bin: Protein modification > targeting peptide maturation > endomembrane system
Child terms with annotated genes: Protein modification > targeting peptide maturation > endomembrane system > gamma secretase complex > catalytic component PS (4); Protein modification > targeting peptide maturation > endomembrane system > gamma secretase complex > component NCT (2); Protein modification > targeting peptide maturation > endomembrane system > gamma secretase complex > component PEN2 (2); Protein modification > targeting peptide maturation > endomembrane system > gamma secretase complex > component APH1 (2)

Protein modification > targeting peptide maturation > endomembrane system > gamma secretase complex > catalytic component PS (4):
LOC100780823, LOC100799010, LOC100799643, LOC100819461

Protein modification > targeting peptide maturation > endomembrane system > gamma secretase complex > component NCT (2):
LOC100801506, LOC100818367

Protein modification > targeting peptide maturation > endomembrane system > gamma secretase complex > component PEN2 (2):
LOC102665782, LOC106798930

Protein modification > targeting peptide maturation > endomembrane system > gamma secretase complex > component APH1 (2):
- LOC100783660 (gamma-secretase subunit APH1-like)
- LOC100794637 (gamma-secretase subunit APH1-like)
